Glyoxylate and dicarboxylate metabolism in Veillonella denticariosi JCM 15641
Subsystem of AGORA2 Veillonella denticariosi JCM 15641, a genome-scale metabolic model of Veillonella denticariosi JCM 15641, version 2.01. It holds 4 reactions and 8 genes.

1. Formate Dehydrogenase, EC 1.2.1.2
   Formate + NAD+ → CO2 + NADH  (cytosol)
   Genes: VEHSUH05_RS03535
   Rhea 15988; KEGG R00519; MetaNetX MNXR99475

2. lacaldehyde reductase (S-propane-1,2-diol forming), EC 1.1.1.77
   H+ + (S)-lactaldehyde + NADH ⇌ (S)-propane-1,2-diol + NAD+  (cytosol)
   Genes: VEHSUH05_RS04485
   Rhea 15936; KEGG R02258; MetaNetX MNXR95714

3. Phosphoglycolate Phosphatase, EC 3.1.3.18
   2-phosphonatoglycolate(3-) + H2O → glycolate + phosphate  (cytosol)
   Genes: VEHSUH05_RS08170 or VEHSUH05_RS07495
   MetaNetX MNXR4193

4. L(+)-tartrate dehydratase, EC 4.2.1.32
   L-tartrate → H2O + Oxaloacetate  (cytosol)
   Genes: (VEHSUH05_RS08865 or VEHSUH05_RS03170) or (VEHSUH05_RS03175 or VEHSUH05_RS08870)
   MetaNetX MNXR8544

Genes: VEHSUH05_RS03535, VEHSUH05_RS04485, VEHSUH05_RS08170, VEHSUH05_RS07495, VEHSUH05_RS08865, VEHSUH05_RS03170, VEHSUH05_RS03175, VEHSUH05_RS08870